Organism: Halorubrum xinjiangense. Proteins placed by automatic annotation (unreviewed entries).

Sub-pathway: GMP from XMP (L-Gln route)
Step 1 of 1: GMP synthase (glutamine-hydrolyzing) (EC 6.3.5.2). Genes: guaAA (SAMN04488067_101238, A0A1G7H729), guaAB (SAMN04488067_10791, A0A1G7N8X4)
  XMP + L-glutamine + ATP + H2O = GMP + L-glutamate + AMP + diphosphate + 2 H(+) [RHEA:11680]

Pathway: GMP biosynthesis (purine metabolism) in Halorubrum xinjiangense.
